Pathway: Mismatch repair - Rickettsia massiliae MTU5
KEGG pathway rms03430
Organism: Rickettsia massiliae MTU5 (Prokaryotes > Bacteria > Alphaproteobacteria > Rickettsia)
Projected from a reference pathway through KEGG orthologs, so not all of it need apply to this organism.
Class: Genetic Information Processing > Replication and repair

DNA mismatch repair (MMR) is a highly conserved biological pathway that plays a key role in maintaining genomic stability. MMR corrects DNA mismatches generated during DNA replication, thereby preventing mutations from becoming permanent in dividing cells. MMR also suppresses homologous recombination and was recently shown to play a role in DNA damage signaling. Defects in MMR are associated with genome-wide instability, predisposition to certain types of cancer including HNPCC, resistance to certain chemotherapeutic agents, and abnormalities in meiosis and sterility in mammalian systems. The Escherichia coli MMR pathway has been extensively studied and is well characterized. In E. coli, the mismatch-activated MutS-MutL-ATP complex licenses MutH to incise the nearest unmethylated GATC sequence. UvrD and an exonuclease generate a gap. This gap is filled by pol III and DNA ligase. The GATC sites are then methylated by Dam. Several human MMR proteins have been identified based on their homology to E. coli MMR proteins. These include human homologs of MutS and MutL. Although E. coli MutS and MutL proteins are homodimers, human MutS and MutL homologs are heterodimers. The role of hemimethylated dGATC sites as a signal for strand discrimination is not conserved from E. coli to human. Human MMR is presumed to be nick-directed in vivo, and is thought to discriminate daughter and template strands using a strand-specific nick.

## Genes
ligA (RMA_1131): DNA ligase, NAD-dependent [K01972; EC 6.5.1.2]
dnaE (RMA_1228): DNA polymerase III alpha chain [K02337; EC 2.7.7.7]
dnaN (RMA_0600): DNA polymerase III beta chain [K02338; EC 2.7.7.7]
holC (RMA_1359): DNA polymerase III chi subunit HolC [K02339; EC 2.7.7.7]
holA (RMA_0252): DNA polymerase III, delta subunit [K02340; EC 2.7.7.7]
holB (RMA_0222): DNA polymerase III delta subunit [K02341; EC 2.7.7.7]
dnaQ (RMA_1149): DNA polymerase III epsilon chain [K02342; EC 2.7.7.7]
dnaX (RMA_1370): DNA polymerase III gamma and tau chains [K02343; EC 2.7.7.7]
ssb (RMA_1320): single-strand DNA-binding protein [K03111]
mutS (RMA_0410): DNA mismatch repair protein MutS [K03555]
mutL (RMA_1345): DNA mismatch repair protein MutL [K03572]
xseA (RMA_1059): Exodeoxyribonuclease VII, large subunit [K03601; EC 3.1.11.6]
xseB (RMA_0491): Exodeoxyribonuclease VII small subunit [K03602; EC 3.1.11.6]
uvrD (RMA_0636): DNA helicase II [K03657; EC 5.6.2.4]
dam2 (RMA_0755): Site-specific DNA adenine methylase [K06223; EC 2.1.1.72]
recJ (RMA_0704): single-stranded-DNA-specific exonuclease [K07462; EC 3.1.-.-]
